KBase model GCF_001597285.1: Citrate cycle (TCA cycle)
Organism: Aquipseudomonas alcaligenes
10 reactions and 9 genes.
The model file names no subsystems; reactions are grouped by the subsystem or pathway that their identifiers have in BiGG, VMH, KEGG or MetaCyc, so a group may be only a fragment of its pathway.

1. Succinate:CoA ligase (ADP-forming) (rxn00285_c0), EC 6.2.1.5
   ATP + CoA + Succinate <-> ADP + Phosphate + Succinyl-CoA  (cytosol)
   Genes: sucD [A0T30_RS12000] and sucC [A0T30_RS11995]
   KEGG R00405

2. succinyl-CoA:enzyme N6-(dihydrolipoyl)lysine S-succinyltransferase (rxn01872_c0), EC 2.3.1.61
   Succinyl-CoA + Dihydrolipoamide <-> CoA + S-Succinyldihydrolipoamide  (cytosol)
   Genes: odhB [A0T30_RS11985]
   KEGG R02570

3. 3-Carboxy-1-hydroxypropyl-ThPP:lipoamde (rxn02376_c0), EC 1.2.4.2
   Lipoamide + 3-Carboxy-1-hydroxypropyl-ThPP <-> TPP + S-Succinyldihydrolipoamide  (cytosol)
   Genes: A0T30_RS11980
   KEGG R03316

4. 2-Oxoglutarate:Thiamin diphosphate 2-oxidoreductase(decarboxylating (rxn00441_c0), EC 1.2.4.2
   2-Oxoglutarate + TPP + H+ -> CO2 + 3-Carboxy-1-hydroxypropyl-ThPP  (cytosol)
   Genes: A0T30_RS11980
   KEGG R00621

5. (S)-malate hydro-lyase (fumarate-forming) (rxn00799_c0), EC 4.2.1.2
   L-Malate <-> H2O + Fumarate  (cytosol)
   Genes: A0T30_RS16570 or A0T30_RS14955
   KEGG R01082

6. Isocitrate:NADP+ oxidoreductase (decarboxylating) (rxn01387_c0), EC 1.1.1.42
   NADP + Isocitrate <-> NADPH + H+ + Oxalosuccinate  (cytosol)
   Genes: icd [A0T30_RS13220]
   KEGG R01899

7. oxalosuccinate carboxy-lyase (2-oxoglutarate-forming) (rxn00199_c0), EC 1.1.1.42, 4.1.1.-
   H+ + Oxalosuccinate -> CO2 + 2-Oxoglutarate  (cytosol)
   Genes: icd [A0T30_RS13220]
   KEGG R00268

8. isocitrate hydro-lyase (cis-aconitate-forming) (rxn01388_c0), EC 4.2.1.3
   Isocitrate <-> H2O + cis-Aconitate  (cytosol)
   Genes: acnB [A0T30_RS09930] or acnB [A0T30_RS09930]
   KEGG R01900

9. citrate hydro-lyase (cis-aconitate-forming) (rxn00974_c0), EC 4.2.1.3, 4.2.1.4
   Citrate <-> H2O + cis-Aconitate  (cytosol)
   Genes: acnB [A0T30_RS09930] or acnB [A0T30_RS09930]
   KEGG R01325

10. acetyl-CoA:oxaloacetate C-acetyltransferase (thioester-hydrolysing) (rxn00256_c0), EC 2.3.3.1, 2.3.3.16, 2.3.3.3
   H2O + Acetyl-CoA + Oxaloacetate -> CoA + H+ + Citrate  (cytosol)
   Genes: gltA [A0T30_RS11955]
   KEGG R00351